One subsystem of Gemmobacter-aquarius (paromita98/RECONSTRUCTION-OF-GENOME-SCALE-METABOLIC-MODEL), a genome-scale metabolic model of Paragemmobacter aquarius: 7 reactions and 1 gene.

- Glycerol-3-phosphate + Menaquinone 7 → Glycerone-phosphate + mql7 in the cytosol. glycerol-3-phosphate dehydrogenase (menaquinone 7) (EC 1.1.5.3), encoded by NZ_CP028918_1_716013_714517.
- Glycerol-3-phosphate + Ubiquinone-8 → Glycerone-phosphate + Ubiquinol-8 in the cytosol. sn-glycerol 3-phosphate:ubiquinone-8 oxidoreductase (EC 1.1.5.3), encoded by NZ_CP028918_1_716013_714517.
- Glycerol-3-phosphate + Menaquinone 8 → Glycerone-phosphate + Menaquinol 8 in the cytosol. glycerol-3-phosphate dehydrogenase (menaquinone-8) (EC 1.1.5.3), encoded by NZ_CP028918_1_716013_714517.
- Glycerol-3-phosphate + 2-Demethylmenaquinone 8 → Glycerone-phosphate + 2-Demethylmenaquinol 8 in the cytosol. anaerobic glycerol-3-phosphate dehydrogenase (EC 1.1.5.3), encoded by NZ_CP028918_1_716013_714517.
- Glycerol-3-phosphate + methylmenaquinone 7 → Glycerone-phosphate + methymenaquinol 7 in the cytosol. glycerol-3-phosphate dehydrogenase (methylmenaquinone 7) (EC 1.1.5.3), encoded by NZ_CP028918_1_716013_714517.
- Glycerol-3-phosphate + Q → Glycerone-phosphate + QH2 in the cytosol. sn-glycerol 3-phosphate:ubiquinone oxidoreductase (EC 1.1.5.3), encoded by NZ_CP028918_1_716013_714517.
- Glycerol-3-phosphate + Chinone → Glycerone-phosphate + Quinol in the cytosol. sn-glycerol 3-phosphate:quinone oxidoreductase (EC 1.1.5.3), encoded by NZ_CP028918_1_716013_714517.

Subsystem: glycerol-3-phosphate to hydrogen peroxide electron transport